Organism: Brassica oleracea
Source: MapMan bin assignment (PLAZA 5.0)

Genes assigned to this bin (266):
BolC1t00418H, BolC1t00504H, BolC1t00656H, BolC1t00768H, BolC1t00975H, BolC1t01195H, BolC1t01353H, BolC1t01355H, BolC1t01531H, BolC1t01752H, BolC1t01755H, BolC1t01830H, BolC1t02483H, BolC1t02606H, BolC1t03227H, BolC1t03939H, BolC1t03957H, BolC1t04175H, BolC1t04574H, BolC1t04575H, BolC1t04819H, BolC1t05467H, BolC1t05522H, BolC1t05523H, BolC1t05525H,
BolC1t05529H, BolC1t05716H, BolC1t05820H, BolC2t06315H, BolC2t06794H, BolC2t07035H, BolC2t07036H, BolC2t07048H, BolC2t07078H, BolC2t07085H, BolC2t07472H, BolC2t09349H, BolC2t09532H, BolC2t09766H, BolC2t09863H, BolC2t10343H, BolC2t11684H, BolC2t11685H, BolC2t11786H, BolC2t11930H, BolC2t11935H, BolC2t11980H, BolC2t11981H, BolC2t12369H, BolC2t12423H,
BolC2t12510H, BolC3t12778H, BolC3t12960H, BolC3t12961H, BolC3t13104H, BolC3t13232H, BolC3t13237H, BolC3t13654H, BolC3t13660H, BolC3t13869H, BolC3t14080H, BolC3t15275H, BolC3t15276H, BolC3t15454H, BolC3t15562H, BolC3t15850H, BolC3t15851H, BolC3t16116H, BolC3t16514H, BolC3t16547H, BolC3t16576H, BolC3t16578H, BolC3t16579H, BolC3t16643H, BolC3t17062H,
BolC3t17125H, BolC3t17724H, BolC3t17725H, BolC3t18893H, BolC3t19404H, BolC3t19410H, BolC3t19411H, BolC3t19413H, BolC3t19532H, BolC3t19774H, BolC3t19782H, BolC3t19892H, BolC3t20374H, BolC3t20516H, BolC3t20677H, BolC3t21043H, BolC3t21129H, BolC3t21241H, BolC3t21333H, BolC3t21334H, BolC3t21335H, BolC3t21336H, BolC4t21831H, BolC4t22109H, BolC4t22112H,
BolC4t22113H, BolC4t22173H, BolC4t22174H, BolC4t22175H, BolC4t22177H, BolC4t22178H, BolC4t22414H, BolC4t23217H, BolC4t23218H, BolC4t23703H, BolC4t23909H, BolC4t24028H, BolC4t24324H, BolC4t24581H, BolC4t24583H, BolC4t24820H, BolC4t24824H, BolC4t24827H, BolC4t25045H, BolC4t25048H, BolC4t25069H, BolC4t25072H, BolC4t25078H, BolC4t25086H, BolC4t25087H,
BolC4t25260H, BolC4t25271H, BolC4t25752H, BolC4t25962H, BolC4t25967H, BolC4t26227H, BolC4t26900H, BolC4t27251H, BolC4t27713H, BolC4t27742H, BolC4t28579H, BolC4t28580H, BolC4t28581H, BolC4t28582H, BolC4t28583H, BolC4t28607H, BolC4t28608H, BolC4t28609H, BolC4t28777H, BolC5t28908H, BolC5t28925H, BolC5t28929H, BolC5t29180H, BolC5t29459H, BolC5t29643H,
BolC5t30045H, BolC5t30264H, BolC5t30975H, BolC5t31182H, BolC5t31607H, BolC5t33700H, BolC5t33804H, BolC5t33810H, BolC5t33814H, BolC5t34142H, BolC5t34521H, BolC5t34524H, BolC5t34525H, BolC5t34602H, BolC5t34871H, BolC5t34958H, BolC6t35379H, BolC6t35874H, BolC6t36455H, BolC6t36575H, BolC6t36912H, BolC6t36969H, BolC6t37209H, BolC6t37300H, BolC6t37585H,
BolC6t37596H, BolC6t37733H, BolC6t37816H, BolC6t37817H, BolC6t37960H, BolC6t37972H, BolC6t38008H, BolC6t38063H, BolC6t39003H, BolC6t39122H, BolC6t39506H, BolC7t41391H, BolC7t41576H, BolC7t41577H, BolC7t41671H, BolC7t41840H, BolC7t42250H, BolC7t42460H, BolC7t42564H, BolC7t43307H, BolC7t43308H, BolC7t43316H, BolC7t44011H, BolC7t44013H, BolC7t44095H,
BolC7t44411H, BolC7t44499H, BolC7t44503H, BolC7t45457H, BolC7t45464H, BolC7t45775H, BolC7t45810H, BolC7t46001H, BolC7t46301H, BolC7t46410H, BolC7t46556H, BolC8t46825H, BolC8t47001H, BolC8t47002H, BolC8t47003H, BolC8t47984H, BolC8t48096H, BolC8t48265H, BolC8t48278H, BolC8t48880H, BolC8t49022H, BolC8t49544H, BolC8t50016H, BolC8t50612H, BolC8t50681H,
BolC8t50683H, BolC8t50732H, BolC8t50784H, BolC8t50868H, BolC8t50872H, BolC8t50873H, BolC8t50878H, BolC8t50879H, BolC8t51084H, BolC8t51111H, BolC8t51112H, BolC8t51285H, BolC8t51331H, BolC8t51332H, BolC8t52410H, BolC8t52829H, BolC8t52841H, BolC9t53640H, BolC9t53916H, BolC9t53924H, BolC9t54089H, BolC9t54180H, BolC9t54372H, BolC9t55077H, BolC9t55212H,
BolC9t55299H, BolC9t56869H, BolC9t57360H, BolC9t57443H, BolC9t57670H, BolC9t57853H, BolC9t57893H, BolC9t58109H, BolC9t58377H, BolC9t58432H, BolC9t58452H, BolC9t58718H, BolC9t58835H, BolC9t59938H, BolSC126t60218H, BolSC126t60219H

MapMan bin: Enzyme classification > EC_3 hydrolases > EC_3.2 glycosylase
Identifier: 50.3.2
Parent bin: Enzyme classification > EC_3 hydrolases
